Nicotinate and nicotinamide metabolism - Streptococcus cristatus
KEGG pathway soi00760
Organism: Streptococcus cristatus (Prokaryotes > Bacteria > Bacilli > Streptococcus)
Projected from a reference pathway through KEGG orthologs, so not all of it need apply to this organism.
Class: Metabolism > Metabolism of cofactors and vitamins

Reactions
- Nicotinate D-ribonucleotide <=> Deamino-NAD+. ATP + Nicotinate D-ribonucleotide <=> Diphosphate + Deamino-NAD+ (R03005, EC 2.7.7.1, 2.7.7.18). Catalysed by nicotinate-nucleotide adenylyltransferase: nadD (I872_06420); HTH-type transcriptional regulator, transcriptional repressor of NAD biosynthesis genes: I872_01405.
- Deamino-NAD+ => NAD+. ATP + Deamino-NAD+ + Ammonia <=> AMP + Diphosphate + NAD+ (R00189, EC 6.3.1.5). Catalysed by NAD+ synthase: nadE (I872_01655).
- Nicotinate D-ribonucleotide <=> Nicotinate. Nicotinate D-ribonucleotide + Diphosphate + ADP + Orthophosphate <=> Nicotinate + 5-Phospho-alpha-D-ribose 1-diphosphate + ATP + H2O + H+ (R01724, EC 6.3.4.21). Catalysed by nicotinate phosphoribosyltransferase: I872_01650.
- Nicotinate D-ribonucleoside <=> Nicotinate. Nicotinate D-ribonucleoside + Orthophosphate <=> Nicotinate + alpha-D-Ribose 1-phosphate + H+ (R02295, EC 2.4.2.1). Catalysed by purine-nucleoside phosphorylase: I872_02500; purine-nucleoside phosphorylase: deoD (I872_02510).
- Nicotinamide D-ribonucleotide <=> NAD+. ATP + Nicotinamide D-ribonucleotide <=> Diphosphate + NAD+ (R00137, EC 2.7.7.1, 2.7.7.18). Catalysed by nicotinate-nucleotide adenylyltransferase: nadD; HTH-type transcriptional regulator, transcriptional repressor of NAD biosynthesis genes: I872_01405.
- NAD+ => NADP+. ATP + NAD+ <=> ADP + NADP+ (R00104, EC 2.7.1.23). Catalysed by NAD+ kinase: ppnK (I872_04730).
- NAD+ => Nicotinamide. NAD+ + Histone N6-acetyl-L-lysine + H2O <=> Nicotinamide + Histone-L-lysine + O-Acetyl-ADP-ribose + H+ (R10633, EC 2.3.1.286). Catalysed by NAD-dependent protein deacetylase/lipoamidase: I872_02520.
- NAD+ => Nicotinamide. NAD+ + Protein N6-acetyl-L-lysine + H2O <=> Nicotinamide + Protein lysine + O-Acetyl-ADP-ribose + H+ (R10634, EC 2.3.1.286). Catalysed by NAD-dependent protein deacetylase/lipoamidase: I872_02520.
- Nicotinamide-beta-riboside <=> Nicotinamide. Nicotinamide-beta-riboside + Orthophosphate <=> Nicotinamide + alpha-D-Ribose 1-phosphate (R02294, EC 2.4.2.1). Catalysed by purine-nucleoside phosphorylase: I872_02500; purine-nucleoside phosphorylase: deoD.
- Nicotinamide-beta-riboside => Nicotinamide D-ribonucleotide. ATP + Nicotinamide-beta-riboside <=> ADP + Nicotinamide D-ribonucleotide (R02324, EC 2.7.1.22). Catalysed by HTH-type transcriptional regulator, transcriptional repressor of NAD biosynthesis genes: I872_01405.
